Lycopene biosynthesis in Gossypium harknessii

Class: Carotenoid biosynthesis. Proteins placed by automatic annotation (unreviewed entries).

Member: prolycopene isomerase (EC 5.2.1.13). Genes: Gohar_017220 (A0A7J9G5W4)
  7,7',9,9'-tetra-cis-lycopene = all-trans-lycopene [RHEA:30971]
